Aminoacyl-tRNA synthetases in Desulfofustis limnaeus PPLL

Genome GCF_023169885.1 (Thermodesulfobacteriota); 23 of 26 orthologous groups present.

- AlaS, Alanyl-tRNA synthetase (COG0013; EC 6.1.1.7): DPPLL_RS00725 (WP_284152916.1, 884 aa)
  tRNA(Ala) + L-alanine + ATP = L-alanyl-tRNA(Ala) + AMP + diphosphate
- AsnS, Aspartyl/asparaginyl-tRNA synthetase (COG0017; EC 6.1.1.22): DPPLL_RS05700 (WP_284153846.1, 460 aa)
  tRNA(Asn) + L-asparagine + ATP = L-asparaginyl-tRNA(Asn) + AMP + diphosphate + H(+)
- ArgS, Arginyl-tRNA synthetase (COG0018; EC 6.1.1.19): DPPLL_RS09670 (WP_284154585.1, 547 aa)
  tRNA(Arg) + L-arginine + ATP = L-arginyl-tRNA(Arg) + AMP + diphosphate
- AspS, Aspartyl-tRNA synthetase (COG0173; EC 6.1.1.12): DPPLL_RS18655 (WP_284152688.1, 594 aa)
  tRNA(Asp) + L-aspartate + ATP = L-aspartyl-tRNA(Asp) + AMP + diphosphate
- CysS, Cysteinyl-tRNA synthetase (COG0215; EC 6.1.1.16): DPPLL_RS06170 (WP_284153939.1, 495 aa), DPPLL_RS14090 (WP_284151821.1, 779 aa)
  tRNA(Cys) + L-cysteine + ATP = L-cysteinyl-tRNA(Cys) + AMP + diphosphate
- GatA, Asp-tRNAAsn/Glu-tRNAGln amidotransferase A subunit or related amidase (COG0154; EC 6.3.5.7): DPPLL_RS05010 (WP_284153713.1, 449 aa), DPPLL_RS11555 (WP_284151347.1, 450 aa), DPPLL_RS17130 (WP_284152404.1, 486 aa)
  L-glutamyl-tRNA(Gln) + L-glutamine + ATP + H2O = L-glutaminyl-tRNA(Gln) + L-glutamate + ADP + phosphate + H(+)
- GatB, Asp-tRNAAsn/Glu-tRNAGln amidotransferase B subunit (COG0064): DPPLL_RS17255 (WP_284152425.1, 474 aa)
- GatC, Asp-tRNAAsn/Glu-tRNAGln amidotransferase C subunit (COG0721): DPPLL_RS17135 (WP_284152405.1, 94 aa)
- GlyS, Glycyl-tRNA synthetase beta subunit (COG0751; EC 6.1.1.14): DPPLL_RS06475 (WP_284153997.1, 692 aa)
  tRNA(Gly) + glycine + ATP = glycyl-tRNA(Gly) + AMP + diphosphate
- GlyQ, Glycyl-tRNA synthetase alpha subunit (COG0752; EC 6.1.1.14): DPPLL_RS14670 (WP_284151930.1, 292 aa)
  tRNA(Gly) + glycine + ATP = glycyl-tRNA(Gly) + AMP + diphosphate
- HisS, Histidyl-tRNA synthetase (COG0124; EC 6.1.1.21): DPPLL_RS18650 (WP_284152687.1, 416 aa)
  tRNA(His) + L-histidine + ATP = L-histidyl-tRNA(His) + AMP + diphosphate + H(+)
- IleS, Isoleucyl-tRNA synthetase (COG0060; EC 6.1.1.5): DPPLL_RS06565 (WP_284154015.1, 942 aa)
  tRNA(Ile) + L-isoleucine + ATP = L-isoleucyl-tRNA(Ile) + AMP + diphosphate
- LeuS, Leucyl-tRNA synthetase (COG0495; EC 6.1.1.4): DPPLL_RS07380 (WP_284154156.1, 830 aa)
  tRNA(Leu) + L-leucine + ATP = L-leucyl-tRNA(Leu) + AMP + diphosphate
- LysU, Lysyl-tRNA synthetase (class II) (COG1190; EC 6.1.1.6): DPPLL_RS11090 (WP_284151256.1, 502 aa)
  tRNA(Lys) + L-lysine + ATP = L-lysyl-tRNA(Lys) + AMP + diphosphate
- MetG, Methionyl-tRNA synthetase (COG0143; EC 6.1.1.10): DPPLL_RS00455 (WP_284152865.1, 646 aa)
  tRNA(Met) + L-methionine + ATP = L-methionyl-tRNA(Met) + AMP + diphosphate
- PheS, Phenylalanyl-tRNA synthetase alpha subunit (COG0016; EC 6.1.1.20): DPPLL_RS10525 (WP_284151145.1, 336 aa)
  tRNA(Phe) + L-phenylalanine + ATP = L-phenylalanyl-tRNA(Phe) + AMP + diphosphate + H(+)
- PheT, Phenylalanyl-tRNA synthetase beta subunit (COG0072; EC 6.1.1.20): DPPLL_RS10530 (WP_284151146.1, 810 aa)
  tRNA(Phe) + L-phenylalanine + ATP = L-phenylalanyl-tRNA(Phe) + AMP + diphosphate + H(+)
- ProS, Prolyl-tRNA synthetase (COG0442; EC 6.1.1.15): DPPLL_RS02690 (WP_284153266.1, 571 aa)
  tRNA(Pro) + L-proline + ATP = L-prolyl-tRNA(Pro) + AMP + diphosphate
- SerS, Seryl-tRNA synthetase (COG0172; EC 6.1.1.11): DPPLL_RS01085 (WP_284152983.1, 423 aa)
  (1) tRNA(Ser) + L-serine + ATP = L-seryl-tRNA(Ser) + AMP + diphosphate + H(+). (2) tRNA(Sec) + L-serine + ATP = L-seryl-tRNA(Sec) + AMP + diphosphate + H(+)
- TrpS, Tryptophanyl-tRNA synthetase (COG0180; EC 6.1.1.2): DPPLL_RS11025 (WP_284151243.1, 321 aa)
  tRNA(Trp) + L-tryptophan + ATP = L-tryptophyl-tRNA(Trp) + AMP + diphosphate + H(+)
- TyrS, Tyrosyl-tRNA synthetase (COG0162; EC 6.1.1.1): DPPLL_RS03945 (WP_284153507.1, 403 aa)
  tRNA(Tyr) + L-tyrosine + ATP = L-tyrosyl-tRNA(Tyr) + AMP + diphosphate + H(+)
- ThrS, Threonyl-tRNA synthetase (COG0441; EC 6.1.1.3): DPPLL_RS10505 (WP_284151141.1, 642 aa)
  tRNA(Thr) + L-threonine + ATP = L-threonyl-tRNA(Thr) + AMP + diphosphate + H(+)
- ValS, Valyl-tRNA synthetase (COG0525; EC 6.1.1.9): DPPLL_RS01340 (WP_284153033.1, 889 aa)
  tRNA(Val) + L-valine + ATP = L-valyl-tRNA(Val) + AMP + diphosphate
Not found in this genome: GRS1 (COG0423), LysS (COG1384), SepRS (COG2024)
